A KEGG organism pathway
Organism: Burkholderia stagnalis (Prokaryotes > Bacteria > Betaproteobacteria > Burkholderia)
Genes are placed on KEGG's reference pathway by orthology. The organism may not use every step.

## Reaction sequence 1
(1) Acetyl-[acyl-carrier protein] + Malonyl-[acyl-carrier protein] => Acetoacetyl-[acp]. Acetyl-[acyl-carrier protein] + Malonyl-[acyl-carrier protein] <=> Acetoacetyl-[acp] + CO2 + Acyl-carrier protein (R04355, EC 2.3.1.179, 2.3.1.41). Catalysed by 3-oxoacyl-[acyl-carrier-protein] synthase I: WT74_06785, WT74_06805, WT74_14665; 3-oxoacyl-[acyl-carrier-protein] synthase II: WT74_05655, WT74_06800, WT74_20280, WT74_22445.
(2) Acetoacetyl-[acp] <=> (3R)-3-Hydroxybutanoyl-[acyl-carrier protein]. (3R)-3-Hydroxybutanoyl-[acyl-carrier protein] + NADP+ <=> Acetoacetyl-[acp] + NADPH + H+ (R04533, EC 1.1.1.100). Catalysed by 3-oxoacyl-[acyl-carrier protein] reductase: fabG (WT74_05645), fabG (WT74_06795), WT74_07155, WT74_12120, fabG (WT74_12955), WT74_14625, WT74_16840, WT74_19615, WT74_20245, WT74_29130, WT74_30355.
(3) (3R)-3-Hydroxybutanoyl-[acyl-carrier protein] <=> But-2-enoyl-[acyl-carrier protein]. (3R)-3-Hydroxybutanoyl-[acyl-carrier protein] <=> But-2-enoyl-[acyl-carrier protein] + H2O (R04428, EC 4.2.1.59). Catalysed by 3-hydroxyacyl-[acyl-carrier-protein] dehydratase: fabZ (WT74_10470), fabZ (WT74_18965), WT74_20235.
(4) But-2-enoyl-[acyl-carrier protein] <=> Butyryl-[acp]. Butyryl-[acp] + NAD+ <=> But-2-enoyl-[acyl-carrier protein] + NADH + H+ (R04429, EC 1.3.1.9). Catalysed by enoyl-[acyl-carrier protein] reductase I: WT74_26660; enoyl-[acyl-carrier protein] reductase / trans-2-enoyl-CoA reductase (NAD+): WT74_31895. Alternatively: Butyryl-[acp] + NADP+ <=> But-2-enoyl-[acyl-carrier protein] + NADPH + H+ (R04430, EC 1.3.1.10). Catalysed by enoyl-[acyl-carrier protein] reductase I: WT74_26660.
(5) Butyryl-[acp] + Malonyl-[acyl-carrier protein] => 3-Oxohexanoyl-[acp]. Butyryl-[acp] + Malonyl-[acyl-carrier protein] <=> 3-Oxohexanoyl-[acp] + CO2 + Acyl-carrier protein (R04952, EC 2.3.1.179, 2.3.1.41). Catalysed by 3-oxoacyl-[acyl-carrier-protein] synthase I: WT74_06785, WT74_06805, WT74_14665; 3-oxoacyl-[acyl-carrier-protein] synthase II: WT74_05655, WT74_06800, WT74_20280, WT74_22445.
(6) 3-Oxohexanoyl-[acp] <=> (3R)-3-Hydroxyhexanoyl-[acyl-carrier protein]. (3R)-3-Hydroxyhexanoyl-[acyl-carrier protein] + NADP+ <=> 3-Oxohexanoyl-[acp] + NADPH + H+ (R04953, EC 1.1.1.100). Catalysed by 3-oxoacyl-[acyl-carrier protein] reductase: fabG, WT74_07155, WT74_12120, WT74_14625, WT74_16840, WT74_19615, WT74_20245, WT74_29130, WT74_30355.
(7) (3R)-3-Hydroxyhexanoyl-[acyl-carrier protein] <=> trans-Hex-2-enoyl-[acp]. (3R)-3-Hydroxyhexanoyl-[acyl-carrier protein] <=> trans-Hex-2-enoyl-[acp] + H2O (R04954, EC 4.2.1.59). Catalysed by 3-hydroxyacyl-[acyl-carrier-protein] dehydratase: fabZ, WT74_20235.
(8) trans-Hex-2-enoyl-[acp] <=> Hexanoyl-[acp]. Hexanoyl-[acp] + NAD+ <=> trans-Hex-2-enoyl-[acp] + NADH + H+ (R04955, EC 1.3.1.9). Catalysed by enoyl-[acyl-carrier protein] reductase I: WT74_26660; enoyl-[acyl-carrier protein] reductase / trans-2-enoyl-CoA reductase (NAD+): WT74_31895. Alternatively: Hexanoyl-[acp] + NADP+ <=> trans-Hex-2-enoyl-[acp] + NADPH + H+ (R04956, EC 1.3.1.10). Catalysed by enoyl-[acyl-carrier protein] reductase I: WT74_26660.
(9) Hexanoyl-[acp] + Malonyl-[acyl-carrier protein] => 3-Oxooctanoyl-[acp]. Hexanoyl-[acp] + Malonyl-[acyl-carrier protein] <=> 3-Oxooctanoyl-[acp] + CO2 + Acyl-carrier protein (R04957, EC 2.3.1.179, 2.3.1.41). Catalysed by 3-oxoacyl-[acyl-carrier-protein] synthase I: WT74_06785, WT74_06805, WT74_14665; 3-oxoacyl-[acyl-carrier-protein] synthase II: WT74_05655, WT74_06800, WT74_20280, WT74_22445.
(10) 3-Oxooctanoyl-[acp] <=> (3R)-3-Hydroxyoctanoyl-[acyl-carrier protein]. (3R)-3-Hydroxyoctanoyl-[acyl-carrier protein] + NADP+ <=> 3-Oxooctanoyl-[acp] + NADPH + H+ (R04536, EC 1.1.1.100). Catalysed by 3-oxoacyl-[acyl-carrier protein] reductase: fabG, WT74_07155, WT74_12120, WT74_14625, WT74_16840, WT74_19615, WT74_20245, WT74_29130, WT74_30355.
(11) (3R)-3-Hydroxyoctanoyl-[acyl-carrier protein] <=> trans-Oct-2-enoyl-[acp]. (3R)-3-Hydroxyoctanoyl-[acyl-carrier protein] <=> trans-Oct-2-enoyl-[acp] + H2O (R04537, EC 4.2.1.59). Catalysed by 3-hydroxyacyl-[acyl-carrier-protein] dehydratase: fabZ, WT74_20235.
(12) trans-Oct-2-enoyl-[acp] <=> Octanoyl-[acp]. Octanoyl-[acp] + NAD+ <=> trans-Oct-2-enoyl-[acp] + NADH + H+ (R04958, EC 1.3.1.9). Catalysed by enoyl-[acyl-carrier protein] reductase I: WT74_26660; enoyl-[acyl-carrier protein] reductase / trans-2-enoyl-CoA reductase (NAD+): WT74_31895. Alternatively: Octanoyl-[acp] + NADP+ <=> trans-Oct-2-enoyl-[acp] + NADPH + H+ (R04959, EC 1.3.1.10). Catalysed by enoyl-[acyl-carrier protein] reductase I: WT74_26660.
(13) Octanoyl-[acp] + Malonyl-[acyl-carrier protein] => 3-Oxodecanoyl-[acp]. Octanoyl-[acp] + Malonyl-[acyl-carrier protein] <=> 3-Oxodecanoyl-[acp] + CO2 + Acyl-carrier protein (R04960, EC 2.3.1.179, 2.3.1.41). Catalysed by 3-oxoacyl-[acyl-carrier-protein] synthase I: WT74_06785, WT74_06805, WT74_14665; 3-oxoacyl-[acyl-carrier-protein] synthase II: WT74_05655, WT74_06800, WT74_20280, WT74_22445.
(14) 3-Oxodecanoyl-[acp] <=> (3R)-3-Hydroxydecanoyl-[acyl-carrier protein]. (3R)-3-Hydroxydecanoyl-[acyl-carrier protein] + NADP+ <=> 3-Oxodecanoyl-[acp] + NADPH (R04534, EC 1.1.1.100). Catalysed by 3-oxoacyl-[acyl-carrier protein] reductase: fabG, WT74_07155, WT74_12120, WT74_14625, WT74_16840, WT74_19615, WT74_20245, WT74_29130, WT74_30355.
(15) (3R)-3-Hydroxydecanoyl-[acyl-carrier protein] <=> trans-Dec-2-enoyl-[acp]. (3R)-3-Hydroxydecanoyl-[acyl-carrier protein] <=> trans-Dec-2-enoyl-[acp] + H2O (R04535, EC 4.2.1.59). Catalysed by 3-hydroxyacyl-[acyl-carrier-protein] dehydratase: fabZ, WT74_20235.
(16) trans-Dec-2-enoyl-[acp] <=> Decanoyl-[acp]. Decanoyl-[acp] + NAD+ <=> trans-Dec-2-enoyl-[acp] + NADH + H+ (R04961, EC 1.3.1.9). Catalysed by enoyl-[acyl-carrier protein] reductase I: WT74_26660; enoyl-[acyl-carrier protein] reductase / trans-2-enoyl-CoA reductase (NAD+): WT74_31895. Alternatively: Decanoyl-[acp] + NADP+ <=> trans-Dec-2-enoyl-[acp] + NADPH + H+ (R04962, EC 1.3.1.10). Catalysed by enoyl-[acyl-carrier protein] reductase I: WT74_26660.
(17) Decanoyl-[acp] + Malonyl-[acyl-carrier protein] => 3-Oxododecanoyl-[acp]. Decanoyl-[acp] + Malonyl-[acyl-carrier protein] <=> 3-Oxododecanoyl-[acp] + CO2 + Acyl-carrier protein (R04963, EC 2.3.1.179, 2.3.1.41). Catalysed by 3-oxoacyl-[acyl-carrier-protein] synthase I: WT74_06785, WT74_06805, WT74_14665; 3-oxoacyl-[acyl-carrier-protein] synthase II: WT74_05655, WT74_06800, WT74_20280, WT74_22445.
(18) 3-Oxododecanoyl-[acp] <=> (3R)-3-Hydroxydodecanoyl-[acyl-carrier protein]. (3R)-3-Hydroxydodecanoyl-[acyl-carrier protein] + NADP+ <=> 3-Oxododecanoyl-[acp] + NADPH + H+ (R04964, EC 1.1.1.100). Catalysed by 3-oxoacyl-[acyl-carrier protein] reductase: fabG, WT74_07155, WT74_12120, WT74_14625, WT74_16840, WT74_19615, WT74_20245, WT74_29130, WT74_30355.
(19) (3R)-3-Hydroxydodecanoyl-[acyl-carrier protein] <=> trans-Dodec-2-enoyl-[acp]. (3R)-3-Hydroxydodecanoyl-[acyl-carrier protein] <=> trans-Dodec-2-enoyl-[acp] + H2O (R04965, EC 4.2.1.59). Catalysed by 3-hydroxyacyl-[acyl-carrier-protein] dehydratase: fabZ, WT74_20235.
(20) trans-Dodec-2-enoyl-[acp] <=> Dodecanoyl-[acyl-carrier protein]. Dodecanoyl-[acyl-carrier protein] + NAD+ <=> trans-Dodec-2-enoyl-[acp] + NADH + H+ (R04724, EC 1.3.1.9). Catalysed by enoyl-[acyl-carrier protein] reductase I: WT74_26660; enoyl-[acyl-carrier protein] reductase / trans-2-enoyl-CoA reductase (NAD+): WT74_31895. Alternatively: Dodecanoyl-[acyl-carrier protein] + NADP+ <=> trans-Dodec-2-enoyl-[acp] + NADPH + H+ (R04725, EC 1.3.1.10). Catalysed by enoyl-[acyl-carrier protein] reductase I: WT74_26660.
(21) Dodecanoyl-[acyl-carrier protein] + Malonyl-[acyl-carrier protein] => 3-Oxotetradecanoyl-[acp]. Dodecanoyl-[acyl-carrier protein] + Malonyl-[acyl-carrier protein] <=> 3-Oxotetradecanoyl-[acp] + CO2 + Acyl-carrier protein (R04726, EC 2.3.1.179, 2.3.1.41). Catalysed by 3-oxoacyl-[acyl-carrier-protein] synthase I: WT74_06785, WT74_06805, WT74_14665; 3-oxoacyl-[acyl-carrier-protein] synthase II: WT74_05655, WT74_06800, WT74_20280, WT74_22445.
(22) 3-Oxotetradecanoyl-[acp] <=> (3R)-3-Hydroxytetradecanoyl-[acyl-carrier protein]. (3R)-3-Hydroxytetradecanoyl-[acyl-carrier protein] + NADP+ <=> 3-Oxotetradecanoyl-[acp] + NADPH + H+ (R04566, EC 1.1.1.100). Catalysed by 3-oxoacyl-[acyl-carrier protein] reductase: fabG, WT74_07155, WT74_12120, WT74_14625, WT74_16840, WT74_19615, WT74_20245, WT74_29130, WT74_30355.
(23) (3R)-3-Hydroxytetradecanoyl-[acyl-carrier protein] <=> trans-Tetradec-2-enoyl-[acp]. (3R)-3-Hydroxytetradecanoyl-[acyl-carrier protein] <=> trans-Tetradec-2-enoyl-[acp] + H2O (R04568, EC 4.2.1.59). Catalysed by 3-hydroxyacyl-[acyl-carrier-protein] dehydratase: fabZ, WT74_20235.
(24) trans-Tetradec-2-enoyl-[acp] <=> Tetradecanoyl-[acp]. Tetradecanoyl-[acp] + NAD+ <=> trans-Tetradec-2-enoyl-[acp] + NADH + H+ (R04966, EC 1.3.1.9). Catalysed by enoyl-[acyl-carrier protein] reductase I: WT74_26660; enoyl-[acyl-carrier protein] reductase / trans-2-enoyl-CoA reductase (NAD+): WT74_31895. Alternatively: Tetradecanoyl-[acp] + NADP+ <=> trans-Tetradec-2-enoyl-[acp] + NADPH + H+ (R04967, EC 1.3.1.10). Catalysed by enoyl-[acyl-carrier protein] reductase I: WT74_26660.
(25) Tetradecanoyl-[acp] + Malonyl-[acyl-carrier protein] => 3-Oxohexadecanoyl-[acp]. Tetradecanoyl-[acp] + Malonyl-[acyl-carrier protein] <=> 3-Oxohexadecanoyl-[acp] + CO2 + Acyl-carrier protein (R04968, EC 2.3.1.179, 2.3.1.41). Catalysed by 3-oxoacyl-[acyl-carrier-protein] synthase I: WT74_06785, WT74_06805, WT74_14665; 3-oxoacyl-[acyl-carrier-protein] synthase II: WT74_05655, WT74_06800, WT74_20280, WT74_22445.
(26) 3-Oxohexadecanoyl-[acp] <=> (3R)-3-Hydroxypalmitoyl-[acyl-carrier protein]. (3R)-3-Hydroxypalmitoyl-[acyl-carrier protein] + NADP+ <=> 3-Oxohexadecanoyl-[acp] + NADPH + H+ (R04543, EC 1.1.1.100). Catalysed by 3-oxoacyl-[acyl-carrier protein] reductase: fabG, WT74_07155, WT74_12120, WT74_14625, WT74_16840, WT74_19615, WT74_20245, WT74_29130, WT74_30355.
(27) (3R)-3-Hydroxypalmitoyl-[acyl-carrier protein] <=> trans-Hexadec-2-enoyl-[acp]. (3R)-3-Hydroxypalmitoyl-[acyl-carrier protein] <=> trans-Hexadec-2-enoyl-[acp] + H2O (R04544, EC 4.2.1.59). Catalysed by 3-hydroxyacyl-[acyl-carrier-protein] dehydratase: fabZ, WT74_20235.
(28) trans-Hexadec-2-enoyl-[acp] <=> Hexadecanoyl-[acp]. Hexadecanoyl-[acp] + NAD+ <=> trans-Hexadec-2-enoyl-[acp] + NADH + H+ (R04969, EC 1.3.1.9). Catalysed by enoyl-[acyl-carrier protein] reductase I: WT74_26660; enoyl-[acyl-carrier protein] reductase / trans-2-enoyl-CoA reductase (NAD+): WT74_31895. Alternatively: Hexadecanoyl-[acp] + NADP+ <=> trans-Hexadec-2-enoyl-[acp] + NADPH + H+ (R04970, EC 1.3.1.10). Catalysed by enoyl-[acyl-carrier protein] reductase I: WT74_26660.

## Reaction sequence 2 (genes listed for only part of it)
(1) Acetyl-CoA <=> Malonyl-CoA. ATP + Acetyl-CoA + HCO3- <=> ADP + Orthophosphate + Malonyl-CoA (R00742, EC 6.4.1.2). Catalysed by acetyl-CoA carboxylase, biotin carboxylase subunit: WT74_02965; acetyl-CoA carboxylase carboxyl transferase subunit alpha: WT74_10855; acetyl-CoA carboxylase carboxyl transferase subunit beta: WT74_24250; acetyl-CoA carboxylase biotin carboxyl carrier protein: WT74_02970.
(2) Malonyl-CoA => Malonyl-[acyl-carrier protein]. Malonyl-CoA + Acyl-carrier protein <=> CoA + Malonyl-[acyl-carrier protein] (R01626, EC 2.3.1.39). Catalysed by [acyl-carrier-protein] S-malonyltransferase: WT74_05640, WT74_06560.
(3) From the substrate of step 1: Acetyl-CoA => Acetyl-[acyl-carrier protein]. Reaction R01624. No gene is listed for this step.
(4) Acetyl-[acyl-carrier protein] + Malonyl-[acyl-carrier protein] => Acetoacetyl-[acp]. Reaction R04355 (WT74_06785, WT74_06805, WT74_14665, WT74_05655, WT74_06800, WT74_20280, WT74_22445), as in step 1 of reaction sequence 1.
- Alternative to steps 3-4: Acetyl-CoA + Malonyl-[acyl-carrier protein] => Acetoacetyl-[acp]. Acetyl-CoA + Malonyl-[acyl-carrier protein] <=> Acetoacetyl-[acp] + CoA + CO2 (R10707, EC 2.3.1.180). Catalysed by 3-oxoacyl-[acyl-carrier-protein] synthase III: WT74_05635, WT74_17000, WT74_19725, WT74_24180.

## Further reactions
- Hexadecanoic acid => Palmitoyl-CoA. ATP + Hexadecanoic acid + CoA <=> AMP + Palmitoyl-CoA + Diphosphate (R01280, EC 6.2.1.3). Catalysed by long-chain-fatty-acid---CoA ligase: WT74_02680, WT74_07750, WT74_08015, WT74_13640, WT74_17055, WT74_20315.
- Acyl-[acyl-carrier protein] + Malonyl-[acyl-carrier protein] => 3-Oxoacyl-[acyl-carrier protein]. Acyl-[acyl-carrier protein] + Malonyl-[acyl-carrier protein] <=> 3-Oxoacyl-[acyl-carrier protein] + CO2 + Acyl-carrier protein (R02768, EC 2.3.1.179, 2.3.1.41). Catalysed by 3-oxoacyl-[acyl-carrier-protein] synthase I: WT74_06785, WT74_06805, WT74_14665; 3-oxoacyl-[acyl-carrier-protein] synthase II: WT74_05655, WT74_06800, WT74_20280, WT74_22445.
- 3-Oxoacyl-[acyl-carrier protein] <=> (3R)-3-Hydroxyacyl-[acyl-carrier protein]. (3R)-3-Hydroxyacyl-[acyl-carrier protein] + NADP+ <=> 3-Oxoacyl-[acyl-carrier protein] + NADPH + H+ (R02767, EC 1.1.1.100). Catalysed by 3-oxoacyl-[acyl-carrier protein] reductase: fabG, WT74_07155, WT74_12120, WT74_14625, WT74_16840, WT74_19615, WT74_20245, WT74_29130, WT74_30355.
- (3R)-3-Hydroxyacyl-[acyl-carrier protein] <=> trans-2,3-Dehydroacyl-[acyl-carrier protein]. (3R)-3-Hydroxyacyl-[acyl-carrier protein] <=> trans-2,3-Dehydroacyl-[acyl-carrier protein] + H2O (R10208, EC 4.2.1.59). Catalysed by 3-hydroxyacyl-[acyl-carrier-protein] dehydratase: fabZ, WT74_20235.
- trans-2,3-Dehydroacyl-[acyl-carrier protein] <=> Acyl-[acyl-carrier protein]. Acyl-[acyl-carrier protein] + NAD+ <=> trans-2,3-Dehydroacyl-[acyl-carrier protein] + NADH + H+ (R01403, EC 1.3.1.9). Catalysed by enoyl-[acyl-carrier protein] reductase I: WT74_26660; enoyl-[acyl-carrier protein] reductase / trans-2-enoyl-CoA reductase (NAD+): WT74_31895.
- trans-2,3-Dehydroacyl-[acyl-carrier protein] <=> Acyl-[acyl-carrier protein]. Acyl-[acyl-carrier protein] + NADP+ <=> trans-2,3-Dehydroacyl-[acyl-carrier protein] + NADPH + H+ (R01404, EC 1.3.1.10). Catalysed by enoyl-[acyl-carrier protein] reductase I: WT74_26660.
- Hexadecanoyl-[acp] + Malonyl-[acyl-carrier protein] => 3-Oxostearoyl-[acp]. Hexadecanoyl-[acp] + Malonyl-[acyl-carrier protein] <=> 3-Oxostearoyl-[acp] + Acyl-carrier protein + CO2 (R07762, EC 2.3.1.179, 2.3.1.41). Catalysed by 3-oxoacyl-[acyl-carrier-protein] synthase I: WT74_06785, WT74_06805, WT74_14665; 3-oxoacyl-[acyl-carrier-protein] synthase II: WT74_05655, WT74_06800, WT74_20280, WT74_22445.
- 3-Oxostearoyl-[acp] <=> (3R)-3-Hydroxyoctadecanoyl-[acyl-carrier protein]. 3-Oxostearoyl-[acp] + NADPH + H+ <=> (3R)-3-Hydroxyoctadecanoyl-[acyl-carrier protein] + NADP+ (R07763, EC 1.1.1.100). Catalysed by 3-oxoacyl-[acyl-carrier protein] reductase: fabG, WT74_07155, WT74_12120, WT74_14625, WT74_16840, WT74_19615, WT74_20245, WT74_29130, WT74_30355.
- (3R)-3-Hydroxyoctadecanoyl-[acyl-carrier protein] <=> (2E)-Octadecenoyl-[acp]. (3R)-3-Hydroxyoctadecanoyl-[acyl-carrier protein] <=> (2E)-Octadecenoyl-[acp] + H2O (R07764, EC 2.3.1.-, 4.2.1.-). Catalysed by 3-hydroxyacyl-[acyl-carrier-protein] dehydratase: fabZ, WT74_20235.
- (2E)-Octadecenoyl-[acp] <=> Octadecanoyl-[acyl-carrier protein]. (2E)-Octadecenoyl-[acp] + NADH + H+ <=> Octadecanoyl-[acyl-carrier protein] + NAD+ (R07765, EC 1.3.1.9). Catalysed by enoyl-[acyl-carrier protein] reductase I: WT74_26660.
- Long-chain fatty acid => Long-chain acyl-CoA. ATP + Long-chain fatty acid + CoA <=> AMP + Diphosphate + Long-chain acyl-CoA (R00390, EC 6.2.1.3). Catalysed by long-chain-fatty-acid---CoA ligase: WT74_02680, WT74_07750, WT74_08015, WT74_13640, WT74_17055, WT74_20315.

## Other genes on the map
- WT74_05650: acyl carrier protein [K02078]
- WT74_06740: acyl carrier protein [K02078]
- WT74_06745: acyl carrier protein [K02078]
- WT74_14630: acyl carrier protein [K02078]
- WT74_20230: hypothetical protein [K02078]

Name of this pathway: Fatty acid biosynthesis - Burkholderia stagnalis
KEGG pathway bstg00061
Class: Metabolism > Lipid metabolism

## Modules complete in this genome
- beta-Oxidation, acyl-CoA synthesis (M00086)
- Fatty acid biosynthesis, initiation (M00082)
- Fatty acid biosynthesis, elongation (M00083)
